A KEGG organism pathway
Organism: Trinickia violacea (Prokaryotes > Bacteria > Betaproteobacteria > Trinickia)
Derived from the reference map by orthology, which does not show that the pathway is active here.
Only part of this genome's gene assignments is listed here.

[Reaction sequence 1]
(1) Uracil <=> 5,6-Dihydrouracil. 5,6-Dihydrouracil + NAD+ <=> Uracil + NADH + H+ (R00977, EC 1.3.1.1). Catalysed by dihydropyrimidine dehydrogenase (NAD+) subunit PreT: FAZ95_12860; dihydropyrimidine dehydrogenase (NAD+) subunit PreA: preA (FAZ95_12855).
(2) 5,6-Dihydrouracil <=> 3-Ureidopropionate. 5,6-Dihydrouracil + H2O <=> 3-Ureidopropionate (R02269, EC 3.5.2.2). Catalysed by dihydropyrimidinase: hydA (FAZ95_12845).
(3) 3-Ureidopropionate => beta-Alanine. 3-Ureidopropionate + H2O <=> beta-Alanine + CO2 + Ammonia (R00905, EC 3.5.1.6). Catalysed by beta-ureidopropionase / N-carbamoyl-L-amino-acid hydrolase: FAZ95_12865.
(4) New starting compound: Thymine <=> (R)-5,6-Dihydrothymine. (R)-5,6-Dihydrothymine + NAD+ <=> Thymine + NADH + H+ (R11026, EC 1.3.1.1). Catalysed by dihydropyrimidine dehydrogenase (NAD+) subunit PreT: FAZ95_12860; dihydropyrimidine dehydrogenase (NAD+) subunit PreA: preA.
(5) (R)-5,6-Dihydrothymine <=> (R)-3-Ureidoisobutyrate. (R)-5,6-Dihydrothymine + H2O <=> (R)-3-Ureidoisobutyrate (R03055, EC 3.5.2.2). Catalysed by dihydropyrimidinase: hydA.
(6) (R)-3-Ureidoisobutyrate => (R)-3-Amino-2-methylpropanoate. (R)-3-Ureidoisobutyrate + H2O <=> (R)-3-Amino-2-methylpropanoate + CO2 + Ammonia (R04666, EC 3.5.1.6). Catalysed by beta-ureidopropionase / N-carbamoyl-L-amino-acid hydrolase: FAZ95_12865.

[Reaction sequence 2 (genes listed for only part of it)]
(1) UDP => dUDP. Reaction R02018.
(2) dUDP <=> dUTP. ATP + dUDP <=> ADP + dUTP (R02331, EC 2.7.4.6). Catalysed by nucleoside-diphosphate kinase: FAZ95_09950.
(3) dUTP => dUMP. Reaction R02100.
(4) dUMP => dTMP. Reaction R02101 or R06613.
(5) dTMP => dTDP. ATP + dTMP <=> ADP + dTDP (R02094, EC 2.7.4.9). Catalysed by dTMP kinase: FAZ95_11160.
(6) dTDP <=> dTTP. ATP + dTDP <=> ADP + dTTP (R02093, EC 2.7.4.6). Catalysed by nucleoside-diphosphate kinase: FAZ95_09950.

[Reaction sequence 3]
(1) L-Glutamine => Carbamoyl phosphate. 2 ATP + L-Glutamine + HCO3- + H2O <=> 2 ADP + Orthophosphate + L-Glutamate + Carbamoyl phosphate (R00575, EC 6.3.5.5). Catalysed by carbamoyl-phosphate synthase large subunit: carB (FAZ95_14130); carbamoyl-phosphate synthase small subunit: carA (FAZ95_14135).
(2) Carbamoyl phosphate => N-Carbamoyl-L-aspartate. Carbamoyl phosphate + L-Aspartate <=> Orthophosphate + N-Carbamoyl-L-aspartate (R01397, EC 2.1.3.2). Catalysed by aspartate carbamoyltransferase catalytic subunit: FAZ95_17440, FAZ95_27735.
(3) N-Carbamoyl-L-aspartate <=> (S)-Dihydroorotate. (S)-Dihydroorotate + H2O <=> N-Carbamoyl-L-aspartate (R01993, EC 3.5.2.3). Catalysed by dihydroorotase: pyrC (FAZ95_18770).
(4) (S)-Dihydroorotate <=> Orotate. (S)-Dihydroorotate + NAD+ <=> Orotate + H+ + NADH (R01869, EC 1.3.1.14). Catalysed by dihydroorotate dehydrogenase (NAD+) catalytic subunit: FAZ95_10675.
(5) Orotate + 5-Phospho-alpha-D-ribose 1-diphosphate <=> Orotidine 5'-phosphate. Orotidine 5'-phosphate + Diphosphate <=> Orotate + 5-Phospho-alpha-D-ribose 1-diphosphate (R01870, EC 2.4.2.10). Catalysed by orotate phosphoribosyltransferase: FAZ95_20410.
(6) Orotidine 5'-phosphate => UMP. Orotidine 5'-phosphate <=> UMP + CO2 (R00965, EC 4.1.1.23). Catalysed by orotidine-5'-phosphate decarboxylase: pyrF (FAZ95_18960).

[Further reactions]
* 3-Oxopropanoate => 3-Hydroxypropanoate. 3-Hydroxypropanoate + NADP+ <=> 3-Oxopropanoate + NADPH + H+ (R09289, EC 1.1.1.-). Catalysed by 3-hydroxy acid dehydrogenase / malonic semialdehyde reductase: ydfG (FAZ95_18245).
* UDP <=> UTP. ATP + UDP <=> ADP + UTP (R00156, EC 2.7.4.6). Catalysed by nucleoside-diphosphate kinase: FAZ95_09950.
* CTP <=> CDP. ATP + CDP <=> ADP + CTP (R00570, EC 2.7.4.6). Catalysed by nucleoside-diphosphate kinase: FAZ95_09950.
* Uracil => UMP. UMP + Diphosphate <=> Uracil + 5-Phospho-alpha-D-ribose 1-diphosphate (R00966, EC 2.4.2.9). Catalysed by pyrimidine operon attenuation protein / uracil phosphoribosyltransferase: pyrR (FAZ95_17445).
* UMP => Uridine. UMP + H2O <=> Uridine + Orthophosphate (R00963, EC 3.1.3.5). Catalysed by 5'/3'-nucleotidase: surE (FAZ95_09910).
* Uridine <=> Uracil. Uridine + Orthophosphate <=> Uracil + alpha-D-Ribose 1-phosphate (R01876, EC 2.4.2.2). Catalysed by purine/pyrimidine-nucleoside phosphorylase: FAZ95_30780.
* dUMP => dUDP. ATP + dUMP <=> ADP + dUDP (R02098, EC 2.7.4.9). Catalysed by dTMP kinase: FAZ95_11160.
* dUMP => Deoxyuridine. dUMP + H2O <=> Deoxyuridine + Orthophosphate (R02102, EC 3.1.3.5). Catalysed by 5'/3'-nucleotidase: surE.
* dTMP => Thymidine. dTMP + H2O <=> Thymidine + Orthophosphate (R01569, EC 3.1.3.5). Catalysed by 5'/3'-nucleotidase: surE.
* Thymidine <=> Thymine + 2-Deoxy-D-ribose 1-phosphate. Thymidine + Orthophosphate <=> Thymine + 2-Deoxy-D-ribose 1-phosphate (R01570, EC 2.4.2.2). Catalysed by purine/pyrimidine-nucleoside phosphorylase: FAZ95_30780.
* Cytosine => Uracil. Cytosine + H2O <=> Uracil + Ammonia (R00974, EC 3.5.4.1). Catalysed by cytosine/creatinine deaminase: FAZ95_08480.
* Cytosine <=> Cytidine. Cytidine + Orthophosphate <=> Cytosine + alpha-D-Ribose 1-phosphate (R02296, EC 2.4.2.2). Catalysed by purine/pyrimidine-nucleoside phosphorylase: FAZ95_30780.
* CMP => Cytidine. CMP + H2O <=> Cytidine + Orthophosphate (R00511, EC 3.1.3.5). Catalysed by 5'/3'-nucleotidase: surE.
* dCDP <=> dCTP. ATP + dCDP <=> ADP + dCTP (R02326, EC 2.7.4.6). Catalysed by nucleoside-diphosphate kinase: FAZ95_09950.
* dCMP => Deoxycytidine. dCMP + H2O <=> Deoxycytidine + Orthophosphate (R01664, EC 3.1.3.5). Catalysed by 5'/3'-nucleotidase: surE.
* 2'-Deoxy-5-hydroxymethylcytidine-5'-diphosphate => 2'-Deoxy-5-hydroxymethylcytidine-5'-triphosphate. 2'-Deoxy-5-hydroxymethylcytidine-5'-diphosphate + ATP <=> 2'-Deoxy-5-hydroxymethylcytidine-5'-triphosphate + ADP (R00139, EC 2.7.4.6). Catalysed by nucleoside-diphosphate kinase: FAZ95_09950.
* 5-Methylcytosine => Thymine. 5-Methylcytosine + H2O <=> Thymine + Ammonia (R01411, EC 3.5.4.1). Catalysed by cytosine/creatinine deaminase: FAZ95_08480.
* 3'-UMP => Uridine. 3'-UMP + H2O <=> Uridine + Orthophosphate (R01877, EC 3.1.3.6). Catalysed by 5'/3'-nucleotidase: surE.
* 3'-CMP => Cytidine. 3'-CMP + H2O <=> Cytidine + Orthophosphate (R02370, EC 3.1.3.6). Catalysed by 5'/3'-nucleotidase: surE.

Name of this pathway: Pyrimidine metabolism - Trinickia violacea
KEGG pathway tvl00240
Class: Metabolism > Nucleotide metabolism

[Modules complete in this genome]
* Pyrimidine degradation, uracil => beta-alanine, thymine => 3-aminoisobutanoate (M00046)
* Pyrimidine deoxyribonucleotide biosynthesis, UDP => dTTP (M00938)
